A KEGG organism pathway
Organism: Trichogramma pretiosum (Eukaryotes > Animals > Insects > Hymenoptera)
Derived from the reference map by orthology, which does not show that the pathway is active here.

## Reactions
- Succinate + Quinone => Fumarate + Hydroquinone. Quinone + Succinate <=> Hydroquinone + Fumarate (R02164, EC 1.3.5.1). Catalysed by succinate dehydrogenase (ubiquinone) flavoprotein subunit: 106649927, SdhA (106650104); succinate dehydrogenase (ubiquinone) iron-sulfur subunit: 106652475; succinate dehydrogenase (ubiquinone) cytochrome b560 subunit: 106655302, 106655331; succinate dehydrogenase (ubiquinone) membrane anchor subunit: SdhD (106652205).
- Ubiquinone + NADH + H+ => Ubiquinol + NAD+. Ubiquinone + NADH + H+ + 4 H+ <=> Ubiquinol + NAD+ + 4 H+ (R11945, EC 7.1.1.2). Catalysed by NADH-ubiquinone oxidoreductase chain 1: 111693311; NADH-ubiquinone oxidoreductase chain 4: 111693312; NADH-ubiquinone oxidoreductase chain 5: 111693313; NADH dehydrogenase (ubiquinone) Fe-S protein 1: ND-75 (106650560); NADH dehydrogenase (ubiquinone) Fe-S protein 2: ND-49 (106656957); NADH dehydrogenase (ubiquinone) Fe-S protein 3: ND-30 (106655065); NADH dehydrogenase (ubiquinone) Fe-S protein 7: 106650965, 106650769; NADH dehydrogenase (ubiquinone) Fe-S protein 8: ND-23 (106651575); NADH dehydrogenase (ubiquinone) flavoprotein 1: ND-51 (106654377); NADH dehydrogenase (ubiquinone) flavoprotein 2: ND-24 (106651406).
- Ubiquinone + Succinate <=> Ubiquinol + Fumarate (R13223, EC 1.3.5.1). Catalysed by succinate dehydrogenase (ubiquinone) flavoprotein subunit: 106649927, SdhA; succinate dehydrogenase (ubiquinone) iron-sulfur subunit: 106652475.

## Other genes on the map
- ND-18 (106660156): NADH dehydrogenase [ubiquinone] iron-sulfur protein 4, mitochondrial [K03937]
- ND-15 (106651177): NADH dehydrogenase [ubiquinone] iron-sulfur protein 5 [K03938]
- ND-13A (106648667): NADH dehydrogenase [ubiquinone] iron-sulfur protein 6, mitochondrial [K03939]
- ND-MWFE (106654427): uncharacterized protein LOC106654427 [K03945]
- ND-B8 (106651564): NADH dehydrogenase [ubiquinone] 1 alpha subcomplex subunit 2 [K03946]
- ND-MLRQ (106653109): cytochrome c oxidase subunit NDUFA4 [K03948]
- ND-13B (106660524): probable NADH dehydrogenase [ubiquinone] 1 alpha subcomplex subunit 5 [K03949]
- ND-B14 (106650700): NADH dehydrogenase [ubiquinone] 1 alpha subcomplex subunit 6 [K03950]
- 106650601: NADH dehydrogenase [ubiquinone] 1 alpha subcomplex subunit 7-like [K03951]
- ND-19 (106655987): NADH dehydrogenase [ubiquinone] 1 alpha subcomplex subunit 8 [K03952]
- ND-39 (106650405): NADH dehydrogenase [ubiquinone] 1 alpha subcomplex subunit 9, mitochondrial [K03953]
- ND-42 (106655356): NADH dehydrogenase [ubiquinone] 1 alpha subcomplex subunit 10, mitochondrial [K03954]
- ND-ACP (106651132): acyl carrier protein, mitochondrial isoform X1 [K03955]
- ND-B14.7 (106659089): uncharacterized protein LOC106659089 [K03956]
- ND-B17.2 (106658868): probable NADH dehydrogenase [ubiquinone] 1 alpha subcomplex subunit 12 [K11352]
- ND-B16.6 (106651110): NADH dehydrogenase [ubiquinone] 1 alpha subcomplex subunit 13 [K11353]
- ND-MNLL (106651508): uncharacterized protein LOC106651508 [K03957]
- Ndufb2 (106656270): NADH dehydrogenase [ubiquinone] 1 beta subcomplex subunit 2, mitochondrial-like [K03958]
- ND-B12 (106658349): NADH dehydrogenase [ubiquinone] 1 beta subcomplex subunit 3 [K03959]
- ND-B15 (106658811): uncharacterized protein LOC106658811 [K03960]
- ND-SGDH (106649833): NADH dehydrogenase [ubiquinone] 1 beta subcomplex subunit 5, mitochondrial [K03961]
- ND-B17 (106653864): uncharacterized protein LOC106653864 isoform X1 [K03962]
- ND-B18 (106659371): NADH dehydrogenase [ubiquinone] 1 beta subcomplex subunit 7 [K03963]
- ND-ASHI (106657915): NADH dehydrogenase [ubiquinone] 1 beta subcomplex subunit 8, mitochondrial [K03964]
- ND-B22 (106653213): NADH dehydrogenase [ubiquinone] 1 beta subcomplex subunit 9 [K03965]
- ND-PDSW (106648920): NADH dehydrogenase [ubiquinone] 1 beta subcomplex subunit 10 [K03966]
- NP15.6 (106655712): NADH dehydrogenase [ubiquinone] 1 beta subcomplex subunit 11, mitochondrial [K11351]
- ND-B14.5B (106656163): NADH dehydrogenase [ubiquinone] 1 subunit C2 [K03968]
- 106648026: cytochrome b-c1 complex subunit Rieske, mitochondrial-like [K00411; EC 7.1.1.8]
- RFeSP (106656067): cytochrome b-c1 complex subunit Rieske, mitochondrial isoform X1 [K00411; EC 7.1.1.8]
- 111693310: LOW QUALITY PROTEIN: uncharacterized protein LOC111693310 [K00412]
- 106656484: cytochrome c1-2, heme protein, mitochondrial-like [K00413]
- Cyt-c1 (106658175): cytochrome c1, heme protein, mitochondrial [K00413]
- UQCR-C2 (106659095): cytochrome b-c1 complex subunit 2, mitochondrial isoform X1 [K00415]
- UQCR-11 (106654201): cytochrome b-c1 complex subunit 6, mitochondrial-like [K00416]
- 106651482: cytochrome b-c1 complex subunit 7-like [K00417]
- UQCR-Q (106650412): cytochrome b-c1 complex subunit 8 [K00418]
- 111693913: cytochrome b-c1 complex subunit 9-like [K00419]
- ox (106659796): cytochrome b-c1 complex subunit 9 [K00419]
- UQCR-6.4 (106658198): cytochrome b-c1 complex subunit 10-like [K00420]
- Cox10 (106655745): protoheme IX farnesyltransferase, mitochondrial [K02257; EC 2.5.1.141]
- 111693309: LOW QUALITY PROTEIN: uncharacterized protein LOC111693309 [K02262]
- 111693314: LOW QUALITY PROTEIN: uncharacterized protein LOC111693314 [K02261]
- 106657399: cytochrome c oxidase subunit 4 isoform 1, mitochondrial-like [K02263]
- 106657666: cytochrome c oxidase subunit 4 isoform 1, mitochondrial-like [K02263]
- COX5A (106660535): cytochrome c oxidase subunit 5A, mitochondrial [K02264]
- 106655478: cytochrome c oxidase subunit 5B, mitochondrial-like [K02265]
- 106650165: cytochrome c oxidase subunit 6A1, mitochondrial-like [K02266]
- 106656012: cytochrome c oxidase subunit 6B1-like [K02267]
- Cox6c (106648619): cytochrome c oxidase subunit 6C [K02268]
- 106656877: uncharacterized protein LOC106656877 [K02268]
- Cox11 (106658213): cytochrome c oxidase assembly protein COX11, mitochondrial [K02258]
- 106652768: cytochrome c oxidase assembly protein COX15 homolog [K02259; EC 1.17.99.9]
- Cox17 (106658817): cytochrome c oxidase copper chaperone [K02260]
- CytC (106650302): cytochrome c-2 [K08738]
- blw (106653024): ATP synthase subunit alpha, mitochondrial [K02132]
- ATPsynbeta (106649827): ATP synthase subunit beta, mitochondrial [K02133; EC 7.1.2.2]
- ATPsyngamma (106660186): ATP synthase subunit gamma, mitochondrial [K02136]
- ATPsyndelta (106656121): ATP synthase subunit delta, mitochondrial [K02134]
- 106656939: protein stunted-like isoform X1 [K02135]
- ATPsynO (106653264): ATP synthase subunit O, mitochondrial [K02137]
- 111693307: LOW QUALITY PROTEIN: uncharacterized protein LOC111693307 [K02126]
- ATPsynB (106658197): ATP synthase subunit b, mitochondrial [K02127]
- ATPsynC (106653265): ATP synthase lipid-binding protein, mitochondrial [K02128]
- 106648278: ATP synthase subunit d, mitochondrial-like [K02138]
- ATPsynE (106653479): ATP synthase subunit e, mitochondrial [K02129]
- ATPsynF (106660050): putative ATP synthase subunit f, mitochondrial [K02130]
- ATPsynG (106654669): ATP synthase subunit g, mitochondrial [K02140]
- 106660211: ATP synthase-coupling factor 6, mitochondrial-like [K02131]
- 106648943: V-type proton ATPase catalytic subunit A [K02145; EC 7.1.2.2]
- 106655616: V-type proton ATPase catalytic subunit A-like [K02145; EC 7.1.2.2]
- Vha55 (106649299): V-type proton ATPase subunit B [K02147]
- Vha44 (106648031): V-type proton ATPase subunit C [K02148]
- Vha36-1 (106654296): V-type proton ATPase subunit D [K02149]
- Vha26 (106658986): V-type proton ATPase subunit E [K02150]
- Vha14-1 (106651863): V-type proton ATPase subunit F [K02151]
- Vha13 (106652922): V-type proton ATPase subunit G [K02152]
- VhaSFD (106657287): V-type proton ATPase subunit H isoform X1 [K02144]
- 106648182: V-type proton ATPase 116 kDa subunit a-like isoform X1 [K02154]
- 106648194: V-type proton ATPase 116 kDa subunit a-like isoform X1 [K02154]
- 106648205: V-type proton ATPase 116 kDa subunit a-like [K02154]
- Vha100-1 (106657976): V-type proton ATPase 116 kDa subunit a isoform X1 [K02154]
- Vha16 (106650834): V-type proton ATPase 16 kDa proteolipid subunit [K02155]
- 106658627: V-type proton ATPase 21 kDa proteolipid subunit-like [K03661]
- VhaAC39-1 (106654600): V-type proton ATPase subunit d [K02146]
- 106651687: V-type proton ATPase subunit e 2-like [K02153]
- 106650408: V-type proton ATPase subunit S1-like [K03662]
- Nurf-38 (106658705): inorganic pyrophosphatase [K11726; EC 3.6.1.1]

The pathway described above: Oxidative phosphorylation - Trichogramma pretiosum
KEGG pathway tpre00190
Class: Metabolism > Energy metabolism

## Modules complete in this genome
- NADH dehydrogenase (ubiquinone) Fe-S protein/flavoprotein complex, mitochondria (M00143)
- Succinate dehydrogenase (ubiquinone) (M00148)
- Cytochrome bc1 complex respiratory unit (M00151)
- V-type ATPase, eukaryotes (M00160)
